# Alanine, aspartate and glutamate metabolism - Platalea leucorodia (Eurasian spoonbill)
KEGG pathway plec00250
Organism: Platalea leucorodia (Eurasian spoonbill) (Eukaryotes > Animals > Birds > Pelecaniformes)
Derived from the reference map by orthology, which does not show that the pathway is active here.
Only part of this genome's gene assignments is listed here.
Class: Metabolism > Amino acid metabolism

Reactions:
- L-Glutamine => Ammonia + L-Glutamate. L-Glutamine + H2O <=> L-Glutamate + Ammonia (R00256, EC 3.5.1.2, 6.3.5.5). Catalysed by glutaminase: GLS (309591404); carbamoyl-phosphate synthase / aspartate carbamoyltransferase / dihydroorotase: CAD (309588360).
- L-Glutamine => Carbamoyl phosphate. 2 ATP + L-Glutamine + HCO3- + H2O <=> 2 ADP + Orthophosphate + L-Glutamate + Carbamoyl phosphate (R00575, EC 6.3.5.5). Catalysed by carbamoyl-phosphate synthase / aspartate carbamoyltransferase / dihydroorotase: CAD.
- L-Aspartate => N6-(1,2-Dicarboxyethyl)-AMP. GTP + IMP + L-Aspartate <=> GDP + Orthophosphate + N6-(1,2-Dicarboxyethyl)-AMP (R01135, EC 6.3.4.4). Catalysed by adenylosuccinate synthase: ADSS2 (309588542), ADSS1 (309593634).
- L-Aspartate => N-Carbamoyl-L-aspartate. Carbamoyl phosphate + L-Aspartate <=> Orthophosphate + N-Carbamoyl-L-aspartate (R01397, EC 2.1.3.2). Catalysed by carbamoyl-phosphate synthase / aspartate carbamoyltransferase / dihydroorotase: CAD.
- L-Aspartate => N-(L-Arginino)succinate. ATP + L-Citrulline + L-Aspartate <=> AMP + Diphosphate + N-(L-Arginino)succinate (R01954, EC 6.3.4.5). Catalysed by argininosuccinate synthase: ASS1 (309597853).
- N-Acetylaspartylglutamate => N-Acetyl-L-aspartate. N-Acetylaspartylglutamate + H2O <=> N-Acetyl-L-aspartate + L-Glutamate (R10687, EC 3.4.17.21). Catalysed by glutamate carboxypeptidase II (folate hydrolase 1): LOC309602429 (309602429).
- N-Acetylaspartylglutamylglutamate => N-Acetylaspartylglutamate. N-Acetylaspartylglutamylglutamate + H2O <=> N-Acetylaspartylglutamate + L-Glutamate (R10688, EC 3.4.17.21). Catalysed by glutamate carboxypeptidase II (folate hydrolase 1): LOC309602429.
